# secondary metabolism > phenylpropanoids > unspecified

Organism: Eucalyptus grandis
Source: MapMan bin assignment (MapMan 3, Phytozome 201)

Genes assigned to this bin (1):
- 4-caffeoylquinate

Identifier: 16.2.99.1011
Parent bin: secondary metabolism > phenylpropanoids > unspecified
